Pathway: Histidine metabolism - Bacterioplanoides sp. SCSIO 12839
KEGG pathway bacz00340
Organism: Bacterioplanoides sp. SCSIO 12839 (Prokaryotes > Bacteria > other Gammaproteobacteria > Bacterioplanoides)
The steps and any description are KEGG's general ones. This genome's genes are matched to them by orthology.
Only part of this genome's gene assignments is listed here.
Class: Metabolism > Amino acid metabolism

[Histidine biosynthesis, PRPP => histidine (module M00026, complete in this genome)]
1) 5-Phospho-alpha-D-ribose 1-diphosphate <=> 1-(5-Phospho-D-ribosyl)-ATP. 1-(5-Phospho-D-ribosyl)-ATP + Diphosphate <=> ATP + 5-Phospho-alpha-D-ribose 1-diphosphate (R01071, EC 2.4.2.17). Catalysed by ATP phosphoribosyltransferase: KFF03_01620.
2) 1-(5-Phospho-D-ribosyl)-ATP => Phosphoribosyl-AMP. 1-(5-Phospho-D-ribosyl)-ATP + H2O <=> Phosphoribosyl-AMP + Diphosphate (R04035, EC 3.6.1.31). Catalysed by phosphoribosyl-ATP pyrophosphohydrolase: KFF03_00435.
3) Phosphoribosyl-AMP => 5-(5-Phospho-D-ribosylaminoformimino)-1-(5-phosphoribosyl)-imidazole-4-carboxamide. Phosphoribosyl-AMP + H2O <=> 5-(5-Phospho-D-ribosylaminoformimino)-1-(5-phosphoribosyl)-imidazole-4-carboxamide (R04037, EC 3.5.4.19). Catalysed by phosphoribosyl-AMP cyclohydrolase: hisI (KFF03_00440), hisI (KFF03_06870).
4) 5-(5-Phospho-D-ribosylaminoformimino)-1-(5-phosphoribosyl)-imidazole-4-carboxamide <=> N-(5'-Phospho-D-1'-ribulosylformimino)-5-amino-1-(5''-phospho-D-ribosyl)-4-imidazolecarboxamide (R04640, EC 5.3.1.16). Catalysed by phosphoribosylformimino-5-aminoimidazole carboxamide ribotide isomerase: hisA (KFF03_01680).
5) N-(5'-Phospho-D-1'-ribulosylformimino)-5-amino-1-(5''-phospho-D-ribosyl)-4-imidazolecarboxamide => D-erythro-1-(Imidazol-4-yl)glycerol 3-phosphate. N-(5'-Phospho-D-1'-ribulosylformimino)-5-amino-1-(5''-phospho-D-ribosyl)-4-imidazolecarboxamide + L-Glutamine <=> D-erythro-1-(Imidazol-4-yl)glycerol 3-phosphate + 1-(5'-Phosphoribosyl)-5-amino-4-imidazolecarboxamide + L-Glutamate (R04558, EC 4.3.2.10). Catalysed by imidazole glycerol-phosphate synthase subunit HisF: hisF (KFF03_15260); imidazole glycerol-phosphate synthase subunit HisH: hisH (KFF03_15265).
6) D-erythro-1-(Imidazol-4-yl)glycerol 3-phosphate => 3-(Imidazol-4-yl)-2-oxopropyl phosphate. D-erythro-1-(Imidazol-4-yl)glycerol 3-phosphate <=> 3-(Imidazol-4-yl)-2-oxopropyl phosphate + H2O (R03457, EC 4.2.1.19). Catalysed by imidazoleglycerol-phosphate dehydratase: hisB (KFF03_15270).
7) 3-(Imidazol-4-yl)-2-oxopropyl phosphate <=> L-Histidinol phosphate. L-Histidinol phosphate + 2-Oxoglutarate <=> 3-(Imidazol-4-yl)-2-oxopropyl phosphate + L-Glutamate (R03243, EC 2.6.1.9). Catalysed by histidinol-phosphate aminotransferase: KFF03_01630, KFF03_06175.
8) L-Histidinol phosphate => L-Histidinol. L-Histidinol phosphate + H2O <=> L-Histidinol + Orthophosphate (R03013, EC 3.1.3.15). Catalysed by histidinol-phosphatase: KFF03_16795.
9) L-Histidinol => L-Histidinal. L-Histidinol + NAD+ <=> L-Histidinal + NADH + H+ (R03012, EC 1.1.1.23). Catalysed by histidinol dehydrogenase: hisD (KFF03_01625).
10) L-Histidinal => L-Histidine. L-Histidinal + H2O + NAD+ <=> L-Histidine + NADH + H+ (R01163, EC 1.1.1.23). Catalysed by histidinol dehydrogenase: hisD.

[Further reactions]
* L-Glutamate + L-Cysteine => gamma-L-Glutamyl-L-cysteine. ATP + L-Glutamate + L-Cysteine <=> ADP + Orthophosphate + gamma-L-Glutamyl-L-cysteine (R00894, EC 6.3.2.2). Catalysed by glutamate---cysteine ligase: KFF03_17240.
* L-Histidine => Hercynine. L-Histidine + 3 S-Adenosyl-L-methionine + H+ <=> Hercynine + 3 S-Adenosyl-L-homocysteine (R01169, EC 2.1.1.44). Catalysed by L-histidine Nalpha-methyltransferase: egtD (KFF03_00250).

[Modules complete in this genome]
* Histidine biosynthesis, PRPP => histidine (M00026)
